Organism: Companilactobacillus kimchiensis. Proteins placed by automatic annotation (unreviewed entries).

Sub-pathway: L-glutamate 5-semialdehyde from L-glutamate
Step 1 of 2: glutamate 5-kinase (EC 2.7.2.11). Genes: proB (IV57_GL001219, A0A0R2L907)
  L-glutamate + ATP = L-glutamyl 5-phosphate + ADP [RHEA:14877]
Step 2 of 2: glutamate-5-semialdehyde dehydrogenase (EC 1.2.1.41). Genes: proA (IV57_GL001217, A0A0R2LHS9)
  L-glutamate 5-semialdehyde + phosphate + NADP(+) = L-glutamyl 5-phosphate + NADPH + H(+) [RHEA:19541]

Sub-pathway: L-proline from L-glutamate 5-semialdehyde
Step 1 of 1: pyrroline-5-carboxylate reductase (EC 1.5.1.2). Genes: proC (IV57_GL000660, A0A0R2LK40)
  L-proline + NAD(+) = (S)-1-pyrroline-5-carboxylate + NADH + 2 H(+) [RHEA:14105]
  L-proline + NADP(+) = (S)-1-pyrroline-5-carboxylate + NADPH + 2 H(+) [RHEA:14109]

Pathway: L-proline biosynthesis (amino-acid biosynthesis) in Companilactobacillus kimchiensis.
